Nutrient uptake > metal homeostasis > iron > chelation-based strategy uptake
Sequoiadendron giganteum, MapMan bin assignment (PLAZA 5.0)

Identifier: 25.4.2.2
Parent bin: Nutrient uptake > metal homeostasis > iron
Child terms with annotated genes: Nutrient uptake > metal homeostasis > iron > chelation-based strategy uptake > phytosiderophore biosynthesis (2); Nutrient uptake > metal homeostasis > iron > chelation-based strategy uptake > ferric cation-chelator transporter (YSL) (11)

Nutrient uptake > metal homeostasis > iron > chelation-based strategy uptake > phytosiderophore biosynthesis (2):
SEGI_26353, SEGI_02221

Nutrient uptake > metal homeostasis > iron > chelation-based strategy uptake > ferric cation-chelator transporter (YSL) (11):
SEGI_05384, SEGI_11955, SEGI_15262, SEGI_22181, SEGI_23504, SEGI_27766, SEGI_28766, SEGI_30889, SEGI_35038, SEGI_36245, SEGI_41020
